Pathway: Phosphatidylinositol signaling system - Oryza brachyantha (malo sina)
KEGG pathway obr04070
Organism: Oryza brachyantha (malo sina) (Eukaryotes > Plants > Monocots > Grass family)
The steps and any description are KEGG's general ones. This genome's genes are matched to them by orthology.
Class: Environmental Information Processing > Signal transduction

[Reactions]
* 1D-myo-Inositol 3-phosphate => myo-Inositol. 1D-myo-Inositol 3-phosphate + H2O <=> myo-Inositol + Orthophosphate (R01187, EC 3.1.3.25). Catalysed by inositol-phosphate phosphatase / L-galactose 1-phosphate phosphatase: 102705514; inositol-phosphate phosphatase / L-galactose 1-phosphate phosphatase / histidinol-phosphatase: 102719163.
* myo-Inositol + CDP-diacylglycerol => 1-Phosphatidyl-D-myo-inositol. CDP-diacylglycerol + myo-Inositol <=> CMP + 1-Phosphatidyl-D-myo-inositol (R01802, EC 2.7.8.11). Catalysed by CDP-diacylglycerol--inositol 3-phosphatidyltransferase: 102714804.
* 1-Phosphatidyl-D-myo-inositol => 1,2-Diacyl-sn-glycerol + Inositol 1-phosphate. 1-Phosphatidyl-D-myo-inositol + H2O <=> Inositol 1-phosphate + 1,2-Diacyl-sn-glycerol (R03332, EC 3.1.4.11). Catalysed by phosphatidylinositol phospholipase C, delta: 102706922, 102703305, 102702115, 102707180.
* Inositol 1-phosphate => myo-Inositol. Inositol 1-phosphate + H2O <=> myo-Inositol + Orthophosphate (R01185, EC 3.1.3.25). Catalysed by inositol-phosphate phosphatase / L-galactose 1-phosphate phosphatase: 102705514; inositol-phosphate phosphatase / L-galactose 1-phosphate phosphatase / histidinol-phosphatase: 102719163.
* 1,2-Diacyl-sn-glycerol => Phosphatidate. ATP + 1,2-Diacyl-sn-glycerol <=> ADP + Phosphatidate (R02240, EC 2.7.1.107). Catalysed by diacylglycerol kinase (ATP): 102701152, 102708292, 102717959, 102722344, 102720228, 102707511, 102717364, 102705967.
* Phosphatidate => CDP-diacylglycerol. CTP + Phosphatidate <=> Diphosphate + CDP-diacylglycerol (R01799, EC 2.7.7.41). Catalysed by phosphatidate cytidylyltransferase: 102717769, 102700661, 102708024.
* 1-Phosphatidyl-D-myo-inositol => 1-Phosphatidyl-1D-myo-inositol 4-phosphate. ATP + 1-Phosphatidyl-D-myo-inositol <=> ADP + 1-Phosphatidyl-1D-myo-inositol 4-phosphate (R03361, EC 2.7.1.67). Catalysed by phosphatidylinositol 4-kinase A: 102712902; phosphatidylinositol 4-kinase B: 102718963.
* 1-Phosphatidyl-1D-myo-inositol 4-phosphate => 1-Phosphatidyl-D-myo-inositol 4,5-bisphosphate. ATP + 1-Phosphatidyl-1D-myo-inositol 4-phosphate <=> ADP + 1-Phosphatidyl-D-myo-inositol 4,5-bisphosphate (R03469, EC 2.7.1.68). Catalysed by 1-phosphatidylinositol-4-phosphate 5-kinase: 102703841, 102703570, 102719936, 102702176, 102706640, 102717174, 102702793, 102720843.
* 1-Phosphatidyl-D-myo-inositol 4,5-bisphosphate => D-myo-Inositol 1,4,5-trisphosphate + 1,2-Diacyl-sn-glycerol. 1-Phosphatidyl-D-myo-inositol 4,5-bisphosphate + H2O <=> D-myo-Inositol 1,4,5-trisphosphate + 1,2-Diacyl-sn-glycerol (R03435, EC 3.1.4.11). Catalysed by phosphatidylinositol phospholipase C, delta: 102706922, 102703305, 102702115, 102707180.
* 1D-myo-Inositol 1,4-bisphosphate => myo-Inositol 4-phosphate. 1D-myo-Inositol 1,3,4-trisphosphate + H2O <=> D-myo-Inositol 3,4-bisphosphate + Orthophosphate (R03427, EC 3.1.3.57). Catalysed by 3'(2'), 5'-bisphosphate nucleotidase / inositol polyphosphate 1-phosphatase: 102700102, 102699826.
* myo-Inositol 4-phosphate => myo-Inositol. myo-Inositol 4-phosphate + H2O <=> myo-Inositol + Orthophosphate (R01186, EC 3.1.3.25). Catalysed by inositol-phosphate phosphatase / L-galactose 1-phosphate phosphatase: 102705514; inositol-phosphate phosphatase / L-galactose 1-phosphate phosphatase / histidinol-phosphatase: 102719163.
* 1D-myo-Inositol 1,3,4-trisphosphate => D-myo-Inositol 3,4-bisphosphate. 1D-myo-Inositol 1,4-bisphosphate + H2O <=> myo-Inositol 4-phosphate + Orthophosphate (R03393, EC 3.1.3.57). Catalysed by 3'(2'), 5'-bisphosphate nucleotidase / inositol polyphosphate 1-phosphatase: 102700102, 102699826.
* 1D-myo-Inositol 1,3,4-trisphosphate => 1D-myo-Inositol 1,3,4,6-tetrakisphosphate. ATP + 1D-myo-Inositol 1,3,4-trisphosphate <=> ADP + 1D-myo-Inositol 1,3,4,6-tetrakisphosphate (R03429, EC 2.7.1.159). Catalysed by inositol-1,3,4-trisphosphate 5/6-kinase / inositol-tetrakisphosphate 1-kinase: 102711679, 102699763, 102709030, 102706787, 102705982.
* 1D-myo-Inositol 1,3,4,6-tetrakisphosphate => 1D-myo-Inositol 1,3,4,5,6-pentakisphosphate. ATP + 1D-myo-Inositol 1,3,4,6-tetrakisphosphate <=> ADP + 1D-myo-Inositol 1,3,4,5,6-pentakisphosphate (R03478, EC 2.7.1.140). Catalysed by inositol-polyphosphate multikinase: 102703374.
* 1D-myo-Inositol 1,3,4,5,6-pentakisphosphate => Phytic acid. Phytic acid + ADP <=> 1D-myo-Inositol 1,3,4,5,6-pentakisphosphate + ATP (R05202, EC 2.7.1.158). Catalysed by inositol-pentakisphosphate 2-kinase: 102721267.
* Phytic acid => 1-Diphosinositol pentakisphosphate. ATP + Phytic acid <=> ADP + 1-Diphosinositol pentakisphosphate (R05799, EC 2.7.4.24). Catalysed by inositol-hexakisphosphate/diphosphoinositol-pentakisphosphate 1-kinase: 102719534, 102716945.
* 5-PP-InsP5 => 1D-myo-Inositol 1,5-bis(diphosphate) 2,3,4,6-tetrakisphosphate. ATP + 5-PP-InsP5 <=> ADP + 1D-myo-Inositol 1,5-bis(diphosphate) 2,3,4,6-tetrakisphosphate (R08964, EC 2.7.4.24). Catalysed by inositol-hexakisphosphate/diphosphoinositol-pentakisphosphate 1-kinase: 102719534, 102716945.
* 1D-myo-Inositol 1,3,4,5-tetrakisphosphate => 1D-myo-Inositol 1,3,4,5,6-pentakisphosphate. ATP + 1D-myo-Inositol 1,3,4,5-tetrakisphosphate <=> ADP + 1D-myo-Inositol 1,3,4,5,6-pentakisphosphate (R10953, EC 2.7.1.151). Catalysed by inositol-polyphosphate multikinase: 102703374.
* D-myo-Inositol 1,4,5-trisphosphate => 1D-myo-Inositol 1,4,5,6-tetrakisphosphate. ATP + D-myo-Inositol 1,4,5-trisphosphate <=> ADP + 1D-myo-Inositol 1,4,5,6-tetrakisphosphate (R05800, EC 2.7.1.151). Catalysed by inositol-polyphosphate multikinase: 102703374.
* 1D-myo-Inositol 1,4,5,6-tetrakisphosphate => 1D-myo-Inositol 1,3,4,5,6-pentakisphosphate. ATP + 1D-myo-Inositol 1,4,5,6-tetrakisphosphate <=> ADP + 1D-myo-Inositol 1,3,4,5,6-pentakisphosphate (R05801, EC 2.7.1.151). Catalysed by inositol-polyphosphate multikinase: 102703374.
* 1-Phosphatidyl-1D-myo-inositol 3-phosphate => 1-Phosphatidyl-D-myo-inositol. 1-Phosphatidyl-1D-myo-inositol 3-phosphate + H2O <=> 1-Phosphatidyl-D-myo-inositol + Orthophosphate (R03363, EC 3.1.3.67). Catalysed by phosphatidylinositol-3,4,5-trisphosphate 3-phosphatase and dual-specificity protein phosphatase PTEN: 102704853.
* 1-Phosphatidyl-D-myo-inositol => 1-Phosphatidyl-1D-myo-inositol 3-phosphate. ATP + 1-Phosphatidyl-D-myo-inositol <=> ADP + 1-Phosphatidyl-1D-myo-inositol 3-phosphate (R03362, EC 2.7.1.137). Catalysed by phosphatidylinositol 3-kinase: 102711258.
* 1-Phosphatidyl-1D-myo-inositol 3-phosphate => 1-Phosphatidyl-1D-myo-inositol 3,5-bisphosphate. ATP + 1-Phosphatidyl-1D-myo-inositol 3-phosphate <=> ADP + 1-Phosphatidyl-1D-myo-inositol 3,5-bisphosphate (R05802, EC 2.7.1.150). Catalysed by 1-phosphatidylinositol-3-phosphate 5-kinase: 107304042, 102715099, 102713552, 102719611, 102701848, 102711453, 102708455.
* 1-Phosphatidyl-1D-myo-inositol 3,5-bisphosphate => 1-Phosphatidyl-1D-myo-inositol 5-phosphate. 1-Phosphatidyl-1D-myo-inositol 3,5-bisphosphate + H2O <=> 1-Phosphatidyl-1D-myo-inositol 5-phosphate + Orthophosphate (R10928, EC 3.1.3.95). Catalysed by myotubularin-related protein 1/2: 102706122.
* Phosphatidylinositol-3,4,5-trisphosphate => 1-Phosphatidyl-D-myo-inositol 4,5-bisphosphate. Phosphatidylinositol-3,4,5-trisphosphate + H2O <=> 1-Phosphatidyl-D-myo-inositol 4,5-bisphosphate + Orthophosphate (R04513, EC 3.1.3.67). Catalysed by phosphatidylinositol-3,4,5-trisphosphate 3-phosphatase and dual-specificity protein phosphatase PTEN: 102704853.
* 1-Phosphatidyl-1D-myo-inositol 4-phosphate => 1,2-Diacyl-sn-glycerol + 1D-myo-Inositol 1,4-bisphosphate. 1-Phosphatidyl-1D-myo-inositol 4-phosphate + H2O <=> 1D-myo-Inositol 1,4-bisphosphate + 1,2-Diacyl-sn-glycerol (R10952, EC 3.1.4.11). Catalysed by phosphatidylinositol phospholipase C, delta: 102706922, 102703305, 102702115, 102707180.
* 1-Phosphatidyl-1D-myo-inositol 4-phosphate => 1-Phosphatidyl-D-myo-inositol. 1-Phosphatidyl-1D-myo-inositol 4-phosphate + H2O <=> 1-Phosphatidyl-D-myo-inositol + Orthophosphate (R11680, EC 3.1.3.-). Catalysed by phosphatidylinositol 4-phosphatase: 102720088, 102715266, 102707197.
* 1-Phosphatidyl-D-myo-inositol => 1-Phosphatidyl-1D-myo-inositol 5-phosphate. ATP + 1-Phosphatidyl-D-myo-inositol <=> ADP + 1-Phosphatidyl-1D-myo-inositol 5-phosphate (R10951, EC 2.7.1.150). Catalysed by 1-phosphatidylinositol-3-phosphate 5-kinase: 107304042, 102715099, 102713552, 102719611, 102701848, 102711453, 102708455.

[Other genes on the map]
* 102719717: calmodulin-like protein 1 [K02183]
* 102705294: calmodulin-1 [K02183]
* 102709348: calmodulin-1 [K02183]
* 102713724: calmodulin-like protein 4 [K02183]
* 102707316: probable calcium-binding protein CML9 isoform X1 [K02183]
* 102710699: calmodulin-2 [K02183]
* 102702735: calcium-binding protein CP1 [K02183]
* 102711102: putative calmodulin-like protein 2 [K02183]
* 102712206: putative calmodulin-like protein 6 [K02183]
* 102719054: probable calcium-binding protein CML46 [K02183]
* 102717851: putative calmodulin-like protein 2 isoform X2 [K02183]
